Organism: Ceratocystis fimbriata CBS 114723. Proteins placed by automatic annotation (unreviewed entries).

Sub-pathway: 2-oxobutanoate from L-threonine
Step 1 of 1: threonine ammonia-lyase (EC 4.3.1.19). Genes: ILV1 (CFIMG_005473RA, A0A2C5X1X1)
  L-threonine = 2-oxobutanoate + NH4(+) [RHEA:22108]

Sub-pathway: L-isoleucine from 2-oxobutanoate
Step 1 of 4: acetolactate synthase (EC 2.2.1.6). Genes: ILV2 (CFIMG_006500RA, A0A2C5WVR4)
  2 pyruvate + H(+) = (2S)-2-acetolactate + CO2 [RHEA:25249]
Step 2 of 4: ketol-acid reductoisomerase (NADP(+)) (EC 1.1.1.86); ketol-acid reductoisomerase [NAD(P)(+)] (EC 1.1.1.383). Genes: ilv-2 (CFIMG_001708RA, A0A2C5XIT6)
  (2R)-2,3-dihydroxy-3-methylbutanoate + NADP(+) = (2S)-2-acetolactate + NADPH + H(+) [RHEA:22068]
  (2R,3R)-2,3-dihydroxy-3-methylpentanoate + NADP(+) = (S)-2-ethyl-2-hydroxy-3-oxobutanoate + NADPH + H(+) [RHEA:13493]
Step 3 of 4: dihydroxy-acid dehydratase (EC 4.2.1.9). Genes: CFIMG_004488RA (A0A2C5WWZ5), CFIMG_002222RA (A0A2C5WZZ7)
  (2R)-2,3-dihydroxy-3-methylbutanoate = 3-methyl-2-oxobutanoate + H2O [RHEA:24809]
  (2R,3R)-2,3-dihydroxy-3-methylpentanoate = (S)-3-methyl-2-oxopentanoate + H2O [RHEA:27694]

Not placed at a step:
Other members. Genes: ILV6 (CFIMG_003302RA, A0A2C5WTW2)

Pathway: L-isoleucine biosynthesis (amino-acid biosynthesis) in Ceratocystis fimbriata CBS 114723.
